Oxidative phosphorylation in Micromonospora matsumotoense

Class: Energy metabolism. Proteins placed by automatic annotation (unreviewed entries).

Member: cytochrome-c oxidase (EC 7.1.1.9). Genes: GA0070216_102118 (A0A1C4V4T0), GA0070216_11794 (A0A1C5AI50)
  4 Fe(II)-[cytochrome c] + O2 + 8 H(+)(in) = 4 Fe(III)-[cytochrome c] + 2 H2O + 4 H(+)(out) [RHEA:11436]
